# Citrate cycle (TCA cycle) - Gimesia aquarii
KEGG pathway gaw00020
Organism: Gimesia aquarii (Prokaryotes > Bacteria > Planctomycetota > Gimesia)
Derived from the reference map by orthology, which does not show that the pathway is active here.
Only part of this genome's gene assignments is listed here.
Class: Metabolism > Carbohydrate metabolism

The citrate cycle (TCA cycle, Krebs cycle) is an important aerobic pathway for the final steps of the oxidation of carbohydrates and fatty acids. The cycle starts with acetyl-CoA, the activated form of acetate, derived from glycolysis and pyruvate oxidation for carbohydrates and from beta oxidation of fatty acids. The two-carbon acetyl group in acetyl-CoA is transferred to the four-carbon compound of oxaloacetate to form the six-carbon compound of citrate. In a series of reactions two carbons in citrate are oxidized to CO2 and the reaction pathway supplies NADH for use in the oxidative phosphorylation and other metabolic processes. The pathway also supplies important precursor metabolites including 2-oxoglutarate. At the end of the cycle the remaining four-carbon part is transformed back to oxaloacetate. According to the genome sequence data, many organisms seem to lack genes for the full cycle, but contain genes for specific segments.

Citrate cycle, second carbon oxidation, 2-oxoglutarate => oxaloacetate (module M00011, complete in this genome):
1. 2-Oxoglutarate + Enzyme N6-(lipoyl)lysine => [Dihydrolipoyllysine-residue succinyltransferase] S-succinyldihydrolipoyllysine. 2-Oxoglutarate + Thiamin diphosphate <=> 3-Carboxy-1-hydroxypropyl-ThPP + CO2 (R00621, EC 1.2.4.2). Catalysed by 2-oxoglutarate dehydrogenase E1 component: sucA (V144x_21310). Then: 3-Carboxy-1-hydroxypropyl-ThPP + Enzyme N6-(lipoyl)lysine <=> [Dihydrolipoyllysine-residue succinyltransferase] S-succinyldihydrolipoyllysine + Thiamin diphosphate (R03316, EC 1.2.4.2). Catalysed by 2-oxoglutarate dehydrogenase E1 component: sucA. Alternatively: 2-Oxoglutarate + Enzyme N6-(lipoyl)lysine <=> [Dihydrolipoyllysine-residue succinyltransferase] S-succinyldihydrolipoyllysine + CO2 (R01700, EC 1.2.4.2). Catalysed by 2-oxoglutarate dehydrogenase E1 component: sucA.
2. [Dihydrolipoyllysine-residue succinyltransferase] S-succinyldihydrolipoyllysine <=> Succinyl-CoA + Enzyme N6-(dihydrolipoyl)lysine. Succinyl-CoA + Enzyme N6-(dihydrolipoyl)lysine <=> CoA + [Dihydrolipoyllysine-residue succinyltransferase] S-succinyldihydrolipoyllysine (R02570, EC 2.3.1.61). Catalysed by 2-oxoglutarate dehydrogenase E2 component (dihydrolipoamide succinyltransferase): sucB (V144x_16330).
3. Enzyme N6-(dihydrolipoyl)lysine <=> Enzyme N6-(lipoyl)lysine. Enzyme N6-(dihydrolipoyl)lysine + NAD+ <=> Enzyme N6-(lipoyl)lysine + NADH + H+ (R07618, EC 1.8.1.4). Catalysed by dihydrolipoyl dehydrogenase: lpd (V144x_16320), lpdA (V144x_24310).
* Alternative to steps 1-2: 2-Oxoglutarate <=> Succinyl-CoA. 2 Reduced ferredoxin + Succinyl-CoA + CO2 + 2 H+ <=> 2 Oxidized ferredoxin + 2-Oxoglutarate + CoA (R01197, EC 1.2.7.11, 1.2.7.3). Catalysed by 2-oxoglutarate/2-oxoacid ferredoxin oxidoreductase subunit alpha: korA (V144x_07410); 2-oxoglutarate/2-oxoacid ferredoxin oxidoreductase subunit beta: korB (V144x_07420).
4. Succinyl-CoA <=> Succinate. ATP + Succinate + CoA <=> ADP + Orthophosphate + Succinyl-CoA (R00405, EC 6.2.1.5). Catalysed by succinyl-CoA synthetase alpha subunit: sucD_2 (V144x_44160); succinyl-CoA synthetase beta subunit: sucC (V144x_44170).
5. Succinate <=> Fumarate. Quinone + Succinate <=> Hydroquinone + Fumarate (R02164, EC 1.3.5.1). Catalysed by succinate dehydrogenase flavoprotein subunit: frdA (V144x_45000); succinate dehydrogenase iron-sulfur subunit: frdB (V144x_44990).
6. Fumarate <=> (S)-Malate. (S)-Malate <=> Fumarate + H2O (R01082, EC 4.2.1.2). Catalysed by fumarate hydratase, class II: fumC (V144x_56350).
7. (S)-Malate <=> Oxaloacetate. (S)-Malate + NAD+ <=> Oxaloacetate + NADH + H+ (R00342, EC 1.1.1.37). Catalysed by malate dehydrogenase: mdh (V144x_24280).

Pyruvate oxidation, pyruvate => acetyl-CoA (module M00307, complete in this genome):
1. Pyruvate + Thiamin diphosphate => 2-(alpha-Hydroxyethyl)thiamine diphosphate. Pyruvate + Thiamin diphosphate <=> 2-(alpha-Hydroxyethyl)thiamine diphosphate + CO2 (R00014, EC 1.2.4.1). Catalysed by pyruvate dehydrogenase E1 component: aceE (V144x_24330).
2. 2-(alpha-Hydroxyethyl)thiamine diphosphate + Enzyme N6-(lipoyl)lysine <=> [Dihydrolipoyllysine-residue acetyltransferase] S-acetyldihydrolipoyllysine + Thiamin diphosphate (R03270, EC 1.2.4.1). Catalysed by pyruvate dehydrogenase E1 component: aceE.
3. [Dihydrolipoyllysine-residue acetyltransferase] S-acetyldihydrolipoyllysine <=> Acetyl-CoA + Enzyme N6-(dihydrolipoyl)lysine. Acetyl-CoA + Enzyme N6-(dihydrolipoyl)lysine <=> CoA + [Dihydrolipoyllysine-residue acetyltransferase] S-acetyldihydrolipoyllysine (R02569, EC 2.3.1.12). Catalysed by pyruvate dehydrogenase E2 component (dihydrolipoyllysine-residue acetyltransferase): aceF (V144x_24320).
* Alternative to steps 1-3: Pyruvate => Acetyl-CoA. Pyruvate + CoA + NAD+ <=> Acetyl-CoA + CO2 + NADH + H+ (R00209, EC 1.2.1.104). Catalysed by pyruvate dehydrogenase E1 component: aceE; dihydrolipoyl dehydrogenase: lpd, lpdA; pyruvate dehydrogenase E2 component (dihydrolipoyllysine-residue acetyltransferase): aceF. Alternatively: 2 Reduced ferredoxin + Acetyl-CoA + CO2 + 2 H+ <=> 2 Oxidized ferredoxin + Pyruvate + CoA (R01196, EC 1.2.7.11). Catalysed by 2-oxoglutarate/2-oxoacid ferredoxin oxidoreductase subunit alpha: korA; 2-oxoglutarate/2-oxoacid ferredoxin oxidoreductase subunit beta: korB.
4. Enzyme N6-(dihydrolipoyl)lysine <=> Enzyme N6-(lipoyl)lysine. Reaction R07618 (lpd, lpdA), as in step 3 of module M00011.

Citrate cycle, first carbon oxidation, oxaloacetate => 2-oxoglutarate (module M00010, complete in this genome):
1. Oxaloacetate + Acetyl-CoA <=> Citrate. Citrate + CoA <=> Acetyl-CoA + H2O + Oxaloacetate (R00351, EC 2.3.3.1, 2.3.3.5). Catalysed by citrate synthase: citZ_1 (V144x_06650); 2-methylcitrate synthase: prpC (V144x_13130), citZ_2 (V144x_14580).
2. Citrate <=> Isocitrate. Citrate <=> cis-Aconitate + H2O (R01325, EC 4.2.1.3). Catalysed by aconitate hydratase A / 2-methylisocitrate dehydratase: acn (V144x_45630). Then: Isocitrate <=> cis-Aconitate + H2O (R01900, EC 4.2.1.3). Catalysed by aconitate hydratase A / 2-methylisocitrate dehydratase: acn. Alternatively: Citrate <=> Isocitrate (R01324, EC 4.2.1.3). Catalysed by aconitate hydratase A / 2-methylisocitrate dehydratase: acn.
3. Isocitrate <=> 2-Oxoglutarate. Isocitrate + NAD+ <=> 2-Oxoglutarate + CO2 + NADH + H+ (R00709, EC 1.1.1.41). Catalysed by isocitrate dehydrogenase (NAD+): icd (V144x_57860).

Further reactions:
* Oxaloacetate => Phosphoenolpyruvate. ATP + Oxaloacetate <=> ADP + Phosphoenolpyruvate + CO2 (R00341, EC 4.1.1.49). Catalysed by phosphoenolpyruvate carboxykinase (ATP): pckA (V144x_38710).
* Pyruvate => Oxaloacetate. ATP + Pyruvate + HCO3- <=> ADP + Orthophosphate + Oxaloacetate (R00344, EC 6.4.1.1). Catalysed by pyruvate carboxylase: cfiB (V144x_15250).

Modules complete in this genome:
* Citrate cycle, first carbon oxidation, oxaloacetate => 2-oxoglutarate (M00010)
* Citrate cycle, second carbon oxidation, 2-oxoglutarate => oxaloacetate (M00011)
* Pyruvate oxidation, pyruvate => acetyl-CoA (M00307)
* Methylcitrate cycle (M00982)
